One subsystem of EMBL GEMs Planomicrobium glaciei CGMCC 1 6846, a genome-scale metabolic model of Planomicrobium glaciei CGMCC 1 6846: 10 reactions and 5 genes.
The model file names no subsystems; reactions are grouped by the subsystem or pathway that their identifiers have in BiGG, VMH, KEGG or MetaCyc, so a group may be only a fragment of its pathway.

- N-Acetyl-D-mannosamine + H2O + Phosphoenolpyruvate → N-Acetylneuraminate + Phosphate in the cytosol. N-Acetylneuraminate pyruvate-lyase (EC 2.5.1.56), no gene assigned.
- H2O + Two linked disacharide pentapeptide and tripeptide murein units (uncrosslinked, middle of chain) → D-Alanine + Two linked disacharide tetrapeptide and tripeptide murein units (uncrosslinked, middle of chain) in the periplasm. Murein D,D-carboxypeptidase (murein5p3p) (periplasm) (EC 3.4.16.4), encoded by WP_074508688.1.
- H2O + Two linked disacharide tetrapeptide and tripeptide murein units (uncrosslinked, middle of chain) → D-Alanine + Two linked disacharide tripeptide murein units (uncrosslinked, middle of chain) in the periplasm. Murein L,D-carboxypeptidase (murein4p3p) (periplasm) (EC 3.4.17.13), no gene assigned.
- 2 Undecaprenyl-diphospho-N-acetylmuramoyl-(N-acetylglucosamine)-L-ala-D-glu-meso-2,6-diaminopimeloyl-D-ala-D-ala [cytosol] → 2 H+ [cytosol] + 2 Undecaprenyl diphosphate [cytosol] + Two linked disacharide pentapeptide murein units (uncrosslinked, middle of chain) [periplasm]. Murein polymerizing transglycosylase, encoded by WP_074509407.1 or WP_083335301.1.
- Two linked disacharide pentapeptide murein units (uncrosslinked, middle of chain) → D-Alanine + Two disacharide linked murein units, pentapeptide crosslinked tetrapeptide (A2pm->D-ala) (middle of chain) in the periplasm. Murein crosslinking transpeptidase 1A:(A2pm->D-ala) (periplasm), encoded by WP_074509851.1 or WP_074510036.1.
- H2O + Two disacharide linked murein units, pentapeptide crosslinked tetrapeptide (A2pm->D-ala) (middle of chain) → D-Alanine + Two disacharide linked murein units, tetrapeptide corsslinked tetrapeptide (A2pm->D-ala) (middle of chain) in the periplasm. Murein D,D-carboxypeptidase (murein5px4p) (periplasm) (EC 3.4.16.4), encoded by WP_074508688.1.
- Two linked disacharide pentapeptide murein units (uncrosslinked, middle of chain) → D-Alanyl-D-alanine + Two disacharide linked murein units, pentapeptide corsslinked tripeptide (A2pm->A2pm) (middle of chain) in the periplasm. Murein crosslinking transpeptidase 1B:(A2pm->A2pm) (periplasm), encoded by WP_074510036.1.
- H2O + Two linked disacharide pentapeptide murein units (uncrosslinked, middle of chain) → D-Alanine + Two linked disacharide pentapeptide and tetrapeptide murein units (uncrosslinked, middle of chain) in the periplasm. Murein D,D-carboxypeptidase (murein5p5p) (periplasm) (EC 3.4.16.4), encoded by WP_074508688.1.
- H2O + Two linked disacharide pentapeptide and tetrapeptide murein units (uncrosslinked, middle of chain) → D-Alanine + Two linked disacharide tetrapeptide murein units (uncrosslinked, middle of chain) in the periplasm. Murein D,D-carboxypeptidase (murein5p4p) (periplasm) (EC 3.4.16.4), encoded by WP_074508688.1.
- H2O + Two linked disacharide tetrapeptide murein units (uncrosslinked, middle of chain) → D-Alanine + Two linked disacharide tetrapeptide and tripeptide murein units (uncrosslinked, middle of chain) in the periplasm. Murein L,D-carboxypeptidase (murein4p4p) (periplasm) (EC 3.4.17.13), no gene assigned.

Subsystem: Murein Biosynthesis